EMBL GEMs Arenibacter nanhaiticus CGMCC 1 8863: Transport, Outer Membrane Porin
Organism: Arenibacter nanhaiticus CGMCC 1 8863
64 reactions and 4 genes.
The model file names no subsystems; reactions are grouped by the subsystem or pathway that their identifiers have in BiGG, VMH, KEGG or MetaCyc, so a group may be only a fragment of its pathway.

1. Acetate transport via diffusion (extracellular to periplasm) (ACtex)
   Acetate [extracellular space] <-> Acetate [periplasm]
   Genes: WP_072763324.1

2. D-alanyl-D-alanine (DalaDala) transport via diffusion (extracellular to periplasm) (ALAALAtex)
   D-Alanyl-D-alanine [extracellular space] <-> D-Alanyl-D-alanine [periplasm]

3. L-arabinose transport via diffusion (extracellular to periplasm) (ARBtex)
   L-Arabinose [extracellular space] <-> L-Arabinose [periplasm]

4. L-arginine transport via diffusion (extracellular to periplasm) (ARGtex)
   L-Arginine [extracellular space] <-> L-Arginine [periplasm]

5. L-asparagine transport via diffusion (extracellular to periplasm) (ASNtex)
   L-Asparagine [extracellular space] <-> L-Asparagine [periplasm]

6. Arsenite transport via diffusion (extracellular to periplasm) (ASO3tex)
   Arsenite [extracellular space] <-> Arsenite [periplasm]

7. Butyrate transport via diffusion (extracellular to periplasm) (BUTtex)
   Butyrate (n-C4:0) [extracellular space] <-> Butyrate (n-C4:0) [periplasm]
   Genes: WP_072763324.1

8. Calcium (Ca+2) transport via diffusion (extracellular to periplasm) (CA2tex), EC 3.6.3.8
   Calcium [extracellular space] <-> Calcium [periplasm]
   Genes: WP_072763324.1

9. Cadmium (Cd+2) transport via diffusion (extracellular to periplasm) (CD2tex)
   Cadmium [extracellular space] <-> Cadmium [periplasm]
   Genes: WP_072763324.1

10. L-Cysteinylglycine transport via diffusion (extracellular to periplasm) (CGLYtex)
   Cys-Gly [extracellular space] <-> Cys-Gly [periplasm]

11. Choline transport via diffusion (extracellular to periplasm) (CHLtex)
   Choline [extracellular space] <-> Choline [periplasm]

12. Cellobiose transport transport via diffusion extracellular to periplasm (CLBtex)
   Cellobiose [extracellular space] <-> Cellobiose [periplasm]
   Genes: WP_072763661.1

13. Cellobiose transport via permease (CLBtpp)
   Cellobiose [periplasm] -> Cellobiose [cytosol]

14. Chloride (Cl-1) transport via diffusion (extracellular to periplasm) (CLtex)
   Chloride [extracellular space] <-> Chloride [periplasm]
   Genes: WP_072763324.1

15. CO2 transport via diffusion (extracellular to periplasm) (CO2tex)
   CO2 [extracellular space] <-> CO2 [periplasm]
   Genes: WP_072763324.1

16. Cobalt (Co+2) transport via diffusion (extracellular to periplasm) (COBALT2tex)
   Co2+ [extracellular space] <-> Co2+ [periplasm]
   Genes: WP_072763324.1

17. Copper (Cu+2) transport via diffusion (extracellular to periplasm) (CU2tex)
   Cu2+ [extracellular space] <-> Cu2+ [periplasm]
   Genes: WP_072763324.1

18. D-Alanine transport via diffusion (extracellular to periplasm) (DALAtex)
   D-Alanine [extracellular space] <-> D-Alanine [periplasm]

19. D-arabinose transport via diffusion (extracellular to periplasm) (DARBtex)
   D Arabinose [extracellular space] <-> D Arabinose [periplasm]
   Genes: WP_072763661.1

20. Decanoate transport via diffusion (extracellular to periplasm) (DCAtex)
   Decanoate (n-C10:0) [extracellular space] <-> Decanoate (n-C10:0) [periplasm]

21. Ethanol transport via diffusion (extracellular to periplasm) (ETOHtex)
   Ethanol [extracellular space] <-> Ethanol [periplasm]
   Genes: WP_072763324.1

22. Iron (II) transport via diffusion (extracellular to periplasm) (FE2tex)
   Fe2+ [extracellular space] <-> Fe2+ [periplasm]
   Genes: WP_072763324.1

23. Iron (III) transport via diffusion (extracellular to periplasm) (FE3tex)
   Fe3+ [extracellular space] <-> Fe3+ [periplasm]
   Genes: WP_072763324.1

24. Ferrioxamine E transport via diffusion extracellular to periplasm (FEROXEtex)
   Ferrioxamine-E [extracellular space] <-> Ferrioxamine-E [periplasm]

25. Formate transport via diffusion (extracellular to periplasm) (FORtex)
   Formate [extracellular space] <-> Formate [periplasm]
   Genes: WP_072763324.1

26. L-fucose transport via diffusion (extracellular to periplasm) (FUCtex)
   L-Fucose [extracellular space] <-> L-Fucose [periplasm]

27. D-galactose transport via diffusion (extracellular to periplasm) (GALtex)
   D-Galactose [extracellular space] <-> D-Galactose [periplasm]

28. Glucose transport via diffusion (extracellular to periplasm) (GLCtex)
   D-Glucose [extracellular space] <-> D-Glucose [periplasm]

29. D-glucuronat transport via diffusion (extracellular to periplasm) (GLCURtex)
   D-Glucuronate [extracellular space] <-> D-Glucuronate [periplasm]
   Genes: WP_072763324.1

30. L-glutamine transport via diffusion (extracellular to periplasm) (GLNtex)
   L-Glutamine [extracellular space] <-> L-Glutamine [periplasm]

31. Glycerol transport via diffusion (extracellular to periplasm) (GLYCtex)
   Glycerol [extracellular space] <-> Glycerol [periplasm]
   Genes: WP_072763324.1

32. Glutathione transport via diffusion (extracellular to periplasm) (GTHRDtex)
   Reduced glutathione [extracellular space] <-> Reduced glutathione [periplasm]

33. H2O transport via diffusion (extracellular to periplasm) (H2Otex)
   H2O [extracellular space] <-> H2O [periplasm]
   Genes: WP_072763324.1 or WP_072764498.1 or WP_084668381.1 (can also be spontaneous)

34. Hydrogen transport via diffusion (extracellular to periplasm) (H2tex)
   H2 [extracellular space] <-> H2 [periplasm]
   Genes: WP_072763324.1

35. 3-hydroxycinnamic acid transport via diffusion (extracellular to periplasm) (HCINNMtex)
   3-hydroxycinnamic acid [extracellular space] <-> 3-hydroxycinnamic acid [periplasm]

36. Proton transport via diffusion (extracellular to periplasm) (Htex)
   H+ [extracellular space] <-> H+ [periplasm]
   Genes: WP_072763324.1

37. Hypoxanthine transport via diffusion (extracellular to periplasm) (HYXNtex)
   Hypoxanthine [extracellular space] <-> Hypoxanthine [periplasm]
   Genes: WP_072763324.1

38. L-isoleucine transport via diffusion (extracellular to periplasm) (ILEtex)
   L-Isoleucine [extracellular space] <-> L-Isoleucine [periplasm]
   Genes: WP_072763324.1

39. Inositol transport via diffusion (extracellular to periplasm) (INSTtex)
   Myo-Inositol [extracellular space] <-> Myo-Inositol [periplasm]

40. Potassium transport via diffusion (extracellular to periplasm) (Ktex)
   Potassium [extracellular space] <-> Potassium [periplasm]
   Genes: WP_072763324.1

41. L-alanyl-D-glutamate transport via diffusion (extracellular to periplasm) (LALADGLUtex)
   L-alanine-D-glutamate [extracellular space] <-> L-alanine-D-glutamate [periplasm]

42. L-leucine transport via diffusion (extracellular to periplasm) (LEUtex)
   L-Leucine [extracellular space] <-> L-Leucine [periplasm]
   Genes: WP_072763324.1

43. Methanol transport via diffusion (extracellular to periplasm) (MEOHtex)
   Methanol [extracellular space] <-> Methanol [periplasm]
   Genes: WP_072763324.1

44. Magnesium (Mg+2) transport via diffusion (extracellular to periplasm) (MG2tex)
   Magnesium [extracellular space] <-> Magnesium [periplasm]
   Genes: WP_072763324.1

45. Manganese (Mn+2) transport via diffusion (extracellular to periplasm) (MNtex)
   Mn2+ [extracellular space] <-> Mn2+ [periplasm]
   Genes: WP_072763324.1

46. Nitrious oxide transport via diffusion (extracellular to periplasm) (N2Otex)
   Nitrous oxide [extracellular space] <-> Nitrous oxide [periplasm]

47. Sodium transport via diffusion (extracellular to periplasm) (NAtex)
   Sodium [extracellular space] <-> Sodium [periplasm]
   Genes: WP_072763324.1

48. Ammonia transport via diffusion (extracellular to periplasm) (NH4tex)
   Ammonium [extracellular space] <-> Ammonium [periplasm]
   Genes: WP_072763324.1 (can also be spontaneous)

49. Nickel transport via diffusion (extracellular to periplasm) (NI2tex)
   Nickel [extracellular space] <-> Nickel [periplasm]
   Genes: WP_072763324.1

50. Nitrite transport via diffusion (extracellular to periplasm) (NO2tex)
   Nitrite [extracellular space] <-> Nitrite [periplasm]
   Genes: WP_072763324.1

51. Nitrate transport via diffusion (extracellular to periplasm) (NO3tex)
   Nitrate [extracellular space] <-> Nitrate [periplasm]
   Genes: WP_072763324.1

52. Nitric oxide transport via diffusion (extracellular to periplasm) (NOtex)
   Nitric oxide [extracellular space] <-> Nitric oxide [periplasm]

53. Octanoate transport via diffusion (extracellular to periplasm) (OCTAtex)
   Octanoate (n-C8:0) [extracellular space] <-> Octanoate (n-C8:0) [periplasm]

54. Phosphate transport via diffusion (extracellular to periplasm) (PItex)
   Phosphate [extracellular space] <-> Phosphate [periplasm]
   Genes: WP_072763324.1

55. Propionate transport via diffusion (PPAtex)
   Propionate (n-C3:0) [extracellular space] <-> Propionate (n-C3:0) [periplasm]
   Genes: WP_072763324.1

56. L-Prolinylglycine transport via diffusion (extracellular to periplasm) (PROGLYtex)
   L-Prolinylglycine [extracellular space] <-> L-Prolinylglycine [periplasm]

57. Pyruvate transport via diffusion (extracellular to periplasm) (PYRtex)
   Pyruvate [extracellular space] <-> Pyruvate [periplasm]
   Genes: WP_072763324.1

58. Raffinose transport transport via diffusion extracellular to periplasm (RAFFtex)
   Raffinose [extracellular space] <-> Raffinose [periplasm]
   Genes: WP_072763661.1

59. Sulfate transport via diffusion (extracellular to periplasm) (SO4tex)
   Sulfate [extracellular space] <-> Sulfate [periplasm]
   Genes: WP_072763324.1

60. D-tartrate transport via diffusion (extracellular to periplasm) (TARTRDtex)
   D-tartrate [extracellular space] <-> D-tartrate [periplasm]

61. L-valine transport via diffusion (extracellular to periplasm) (VALtex)
   L-Valine [extracellular space] <-> L-Valine [periplasm]
   Genes: WP_072763324.1

62. D-xylose transport via diffusion (extracellular to periplasm) (XYLtex)
   D-Xylose [extracellular space] <-> D-Xylose [periplasm]

63. L-xylulose transport via diffusion (extracellular to periplasm) (XYLUtex)
   L-Xylulose [extracellular space] <-> L-Xylulose [periplasm]

64. Zinc (Zn+2) transport via diffusion (extracellular to periplasm) (Zn2tex)
   Zinc [extracellular space] <-> Zinc [periplasm]
   Genes: WP_072763324.1